Fatty acid biosynthesis in Musa acuminata subsp. malaccensis

Class: Lipid metabolism. Proteins placed by automatic annotation (unreviewed entries).

Member: 3-oxoacyl-[acyl-carrier-protein] reductase (EC 1.1.1.100). Genes: Ma03_g17930 (A0A804IDC2), Ma09_g07440 (A0A804KGZ4)
  a (3R)-hydroxyacyl-[ACP] + NADP(+) = a 3-oxoacyl-[ACP] + NADPH + H(+) [RHEA:17397]
Member: very-long-chain 3-oxoacyl-CoA synthase (EC 2.3.1.199). Genes: Ma00_g00260 (A0A804HLV8), Ma02_g10860 (A0A804I1F6), Ma02_g23450 (A0A804I626), Ma03_g01910 (A0A804I7F8), Ma03_g02070 (A0A804I7I2), Ma03_g07350 (A0A804I9G5), Ma04_g02980 (A0A804IKF6), Ma04_g22350 (A0A804ISL4), Ma04_g24510 (A0A804ITF5), Ma04_g32180 (A0A804IWD3), Ma05_g05620 (A0A804J1B2), Ma05_g08790 (A0A804J2F4), Ma05_g11040 (A0A804J374), Ma06_g13200 (A0A804JFR6), Ma06_g25850 (A0A804JKG2), Ma06_g29040 (A0A804JLP2), Ma07_g08400 (A0A804JTK8), Ma08_g31370 (A0A804KCW8), Ma09_g06710 (A0A804KGQ1), Ma10_g00140 (A0A804KQY3), Ma10_g17470 (A0A804KXB2), Ma10_g18030 (A0A804KXH7), Ma10_g28390 (A0A804L198)
  a very-long-chain acyl-CoA + malonyl-CoA + H(+) = a very-long-chain 3-oxoacyl-CoA + CO2 + CoA [RHEA:32727]
Member: very-long-chain (3R)-3-hydroxyacyl-CoA dehydratase (EC 4.2.1.134). Genes: Ma02_g17940 (A0A804I408), Ma07_g15080 (A0A804JVY8), Ma10_g22730 (A0A804KZ88)
  a very-long-chain (3R)-3-hydroxyacyl-CoA = a very-long-chain (2E)-enoyl-CoA + H2O [RHEA:45812]
Other members. Genes: Ma01_g04650 (A0A804HQA0), Ma01_g13760 (A0A804HTS9), Ma03_g31550 (A0A804IIH0), Ma06_g38540 (A0A804JQ89), Ma07_g28110 (A0A804K0T9), Ma08_g01010 (A0A804K1K5), Ma08_g04050 (A0A804K2N8)
